Glycosaminoglycan degradation - Ctenocephalides felis (cat flea)
KEGG pathway cfel00531
Organism: Ctenocephalides felis (cat flea) (Eukaryotes > Animals > Insects > other Insecta)
Derived from the reference map by orthology, which does not show that the pathway is active here.
Class: Metabolism > Glycan biosynthesis and metabolism

[Heparan sulfate degradation (module M00078, partly present)]
(1) Heparan sulfate <=> (GlcA)2 (GlcN)1 (GlcNAc)1 (LIdoA)1 (S)4. Reaction R07811. No gene is listed for this step.
(2) (GlcA)2 (GlcN)1 (GlcNAc)1 (LIdoA)1 (S)4 => (GlcA)2 (GlcN)1 (GlcNAc)1 (LIdoA)1 (S)3. Reaction R07812. No gene is listed for this step.
(3) (GlcA)2 (GlcN)1 (GlcNAc)1 (LIdoA)1 (S)3 => (GlcA)2 (GlcN)1 (GlcNAc)1 (S)3. Reaction R07813. No gene is listed for this step.
(4) (GlcA)2 (GlcN)1 (GlcNAc)1 (S)3 => (GlcA)2 (GlcN)1 (GlcNAc)1 (S)2. G13036 + H2O <=> G13037 + Sulfate (R07814, EC 3.10.1.1). Catalysed by N-sulfoglucosamine sulfohydrolase: 113383078, 113383796.
(5) (GlcA)2 (GlcN)1 (GlcNAc)1 (S)2 => (GlcA)2 (GlcNAc)2 (S)2. Acetyl-CoA + G13037 <=> CoA + G13038 (R07815, EC 2.3.1.78). Catalysed by heparan-alpha-glucosaminide N-acetyltransferase: 113363561, 113381407, 113381482.
(6) (GlcA)2 (GlcNAc)2 (S)2 => (GlcA)2 (GlcNAc)1 (S)2. G13038 + H2O <=> G13039 + N-Acetyl-D-glucosamine (R07816, EC 3.2.1.50). Catalysed by alpha-N-acetylglucosaminidase: 113385785.
(7) (GlcA)2 (GlcNAc)1 (S)2 => (GlcA)2 (GlcNAc)1 (S)1. Reaction R07817. No gene is listed for this step.
(8) (GlcA)2 (GlcNAc)1 (S)1 => (GlcA)1 (GlcNAc)1 (S)1. G13040 + H2O <=> G09660 + D-Glucuronate (R07818, EC 3.2.1.31). Catalysed by beta-glucuronidase: 113371439.
(9) (GlcA)1 (GlcNAc)1 (S)1 => (GlcA)1 (GlcNAc)1. G09660 + H2O <=> G02632 + Sulfate (R07819, EC 3.1.6.14). Catalysed by N-acetylglucosamine-6-sulfatase: 113377456.

[Keratan sulfate degradation (module M00079, partly present)]
(1) Keratan sulfate => (Gal)2 (GlcNAc)2 (S)3. Reaction R07805. No gene is listed for this step.
(2) (Gal)2 (GlcNAc)2 (S)3 => (Gal)2 (GlcNAc)2 (S)2. Reaction R07806. No gene is listed for this step.
(3) (Gal)2 (GlcNAc)2 (S)2 => (Gal)1 (GlcNAc)2 (S)2. G01977 + H2O <=> G13073 + D-Galactose (R07807, EC 3.2.1.23). Catalysed by beta-galactosidase: 113382698, 113383335.
(4) (Gal)1 (GlcNAc)2 (S)2 => (Gal)1 (GlcNAc)2 (S)1. G13073 + H2O <=> G13074 + Sulfate (R07808, EC 3.1.6.14). Catalysed by N-acetylglucosamine-6-sulfatase: 113377456.
(5) (Gal)1 (GlcNAc)2 (S)1 => (Gal)1 (GlcNAc)1 (S)1. G13074 + H2O <=> G01391 + N-Acetyl-D-glucosamine (R07809, EC 3.2.1.52). Catalysed by hexosaminidase: 113366169, 113366180, 113366879.
  Alternative to steps 4-5: (Gal)1 (GlcNAc)2 (S)2 => (Gal)1 (GlcNAc)1 (S)1. G13073 + H2O <=> G01391 + N-Acetyl-D-glucosamine 6-sulfate (R07810, EC 3.2.1.52). Catalysed by hexosaminidase: 113366169, 113366180, 113366879.

[Further reactions]
  (GalNAc)2 (GlcA)1 (S)2 => (GalNAc)2 (GlcA)1 (S)1. G12336 + H2O <=> G13043 + Sulfate (R07823, EC 3.1.6.12). Catalysed by arylsulfatase B: 113365346, 113370473, 113371072, 113371074, 113371075, 113371076, 113371080, 113374936.
  (GlcA)2 (GlcNAc)2 => (GlcA)1 (GlcNAc)2. G00526 + H2O <=> G00711 + D-Glucuronate (R10830, EC 3.2.1.31). Catalysed by beta-glucuronidase: 113371439.
